Pathway: Glycerolipid metabolism - Sphingomonas panacis
KEGG pathway span00561
Organism: Sphingomonas panacis (Prokaryotes > Bacteria > Alphaproteobacteria > Sphingomonas)
Derived from the reference map by orthology, which does not show that the pathway is active here.
Class: Metabolism > Lipid metabolism

[Reactions]
1-Acyl-sn-glycerol 3-phosphate => Phosphatidate. Phosphatidate + CoA <=> 1-Acyl-sn-glycerol 3-phosphate + Acyl-CoA (R02241, EC 2.3.1.51). Catalysed by 1-acyl-sn-glycerol-3-phosphate acyltransferase: AWL63_05735.
Glycerol => sn-Glycerol 3-phosphate. ATP + Glycerol <=> ADP + sn-Glycerol 3-phosphate (R00847, EC 2.7.1.30). Catalysed by glycerol kinase: AWL63_00230, AWL63_22470.
Acyl phosphate + sn-Glycerol 3-phosphate => 1-Acyl-sn-glycerol 3-phosphate. Acyl phosphate + sn-Glycerol 3-phosphate <=> 1-Acyl-sn-glycerol 3-phosphate + Orthophosphate (R12241, EC 2.3.1.275). Catalysed by acyl phosphate:glycerol-3-phosphate acyltransferase: AWL63_01280.
Digalactosyl-diacylglycerol => 1,2-Diacyl-3-beta-D-galactosyl-sn-glycerol. Digalactosyl-diacylglycerol + H2O <=> 1,2-Diacyl-3-beta-D-galactosyl-sn-glycerol + D-Galactose (R04470, EC 3.2.1.22). Catalysed by alpha-galactosidase: AWL63_00275, AWL63_16455.
1,2-Diacyl-sn-glycerol => 1,2-Diacyl-3-alpha-D-glucosyl-sn-glycerol. UDP-glucose + 1,2-Diacyl-sn-glycerol <=> UDP + 1,2-Diacyl-3-alpha-D-glucosyl-sn-glycerol (R10850, EC 2.4.1.337). Catalysed by 1,2-diacylglycerol 3-alpha-glucosyltransferase/glucuronosyltransferase: AWL63_07870.
D-Glycerate => 3-Phospho-D-glycerate. ATP + D-Glycerate <=> ADP + 3-Phospho-D-glycerate (R01514, EC 2.7.1.31). Catalysed by D-glycerate 3-kinase: AWL63_03150.
Acyl-[acyl-carrier protein] => Acyl phosphate. Acyl-[acyl-carrier protein] + Orthophosphate <=> Acyl phosphate + Acyl-carrier protein (R12240, EC 2.3.1.274). Catalysed by phosphate acyltransferase: AWL63_06730.

[Compounds on the reference map, across all species]
UDP-glucose; Acyl-CoA; sn-Glycerol 3-phosphate; D-Glucose 1-phosphate; Glycerone phosphate; Glycerol; Fatty acid; Acyl-[acyl-carrier protein]; Glycerone; 3-Phospho-D-glycerate; D-Glycerate; Phosphatidate; Triacylglycerol; D-Glyceraldehyde; 2-Phospho-D-glycerate; 1,2-Diacyl-sn-glycerol; 1-Acyl-sn-glycerol 3-phosphate; 3-Hydroxypropanal; 1-Acylglycerol; Acyl phosphate; Propane-1,3-diol; 1,2-Diacyl-3-beta-D-galactosyl-sn-glycerol; 3-D-Glucosyl-1,2-diacylglycerol; 2-Acyl-3-O-(beta-D-galactosyl)-sn-glycerol; 1,2-Diacyl-3-[3-(alpha-D-N-acetylneuraminyl)-beta-D-galactosyl]-sn-glycerol; 3-beta-D-Galactosyl-sn-glycerol; Digalactosyl-diacylglycerol; Acyl1-monogalactosyl-diacylglycerol; Diglucosyldiacylglycerol; Glycerophosphoglycoglycerolipid; Lipoteichoic acid; 1,2-Diacyl-3-alpha-D-glucosyl-sn-glycerol; alpha-Kojibiosyldiacylglycerol; UDP-6-sulfoquinovose; Sulfoquinovosyldiacylglycerol; Glycerophosphoglycoglycerolipid; Lipoteichoic acid; 1,2-Diacyl-3-O-[beta-D-galactosyl-(1->6)-beta-D-galactosyl]-sn-glycerol

[Related pathways]
Glycolysis / Gluconeogenesis; Fatty acid degradation; Glycerophospholipid metabolism
